Clusters of the STRING functional association network
Organism: Nicotiana tabacum
Each line gives the genes, then the name.

LOC107765381, LOC107768173, LOC107770810, LOC107777296, LOC107778796, LOC107795179, LOC107812353, LOC107815122, LOC107817263, LOC107825164 -> U4 snRNP, and Splicing factor 3B, subunit 5
LOC107788700, LOC107795265, LOC107799825, LOC107802526, LOC107830447 -> K+ potassium transporter
LOC107760542, LOC107785731, LOC107795264, LOC107804499, LOC107812584 -> K+ potassium transporter
LOC107759372, LOC107761496, LOC107761936, LOC107761970, LOC107762808, LOC107764384, LOC107766929, LOC107769665, LOC107769615, LOC107772653, LOC107773260, LOC107779263, LOC107786161, LOC107787961, LOC107788383, LOC107790602, LOC107790932, LOC107791558, LOC107792255, LOC107793280, LOC107795115, LOC107795871, LOC107796245, LOC107797279, LOC107797123, LOC107797373, LOC107799635, LOC107801644, LOC107811858, LOC107812500, LOC107813696, LOC107819287, LOC107826421, LOC107827156, LOC107828104, LOC107830864, LOC107832700 -> Magnesium transporter NIPA, and Glycolipid transfer protein domain
LOC107770810, LOC107778796, LOC107795179, LOC107812353, LOC107825164 -> U4 snRNP, and Small nuclear ribonucleoprotein F
LOC107759372, LOC107761496, LOC107761970, LOC107762808, LOC107764384, LOC107769665, LOC107772653, LOC107773260, LOC107786161, LOC107788383, LOC107790602, LOC107790932, LOC107792255, LOC107793280, LOC107795115, LOC107795871, LOC107799635, LOC107801644, LOC107811858, LOC107813696, LOC107819287, LOC107828104 -> Magnesium transporter NIPA, and Glycolipid transfer protein domain
LOC107759372, LOC107761496, LOC107762808, LOC107764384, LOC107769665, LOC107772653, LOC107773260, LOC107786161, LOC107790602, LOC107792255, LOC107793280, LOC107795115, LOC107801644, LOC107813696 -> Magnesium transporter NIPA, and Coiled-coil domain-containing protein 90-like
LOC107759372, LOC107764384, LOC107769665, LOC107786161, LOC107792255, LOC107795115 -> Mixed, incl. Coiled-coil domain-containing protein 90-like, and Solute carrier family 35
LOC107761496, LOC107762808, LOC107772653, LOC107773260, LOC107793280, LOC107801644 -> Magnesium transporter NIPA, and Glycolipid transfer protein domain
LOC107761936, LOC107769615, LOC107779263, LOC107787961, LOC107797123, LOC107797373, LOC107826421, LOC107827156, LOC107830864, LOC107832700 -> Potassium transporter, and P-type zinc transporter activity
LOC107769615, LOC107797123, LOC107797373, LOC107827156, LOC107832700 -> P-type zinc transporter activity, and Magnesium transporter NIPA
LOC107776717, LOC107779301, LOC107800806, LOC107821720, LOC107829494, LOC107829474 -> Lysine-rich arabinogalactan protein AGP9/17/18, and Proteinase inhibitor I13, potato inhibitor I
LOC107762863, LOC107773333, LOC107777172, LOC107793146, LOC107815559 -> Thylakoid soluble phosphoprotein TSP9, and Putative pyruvate, phosphate dikinase regulatory protein
LOC107759133, LOC107760206, LOC107760207, LOC107763375, LOC107764137, LOC107764696, LOC107764697, LOC107764887, LOC107765001, LOC107766093, LOC107767031, LOC107769206, LOC107769755, LOC107776904, LOC107780472, LOC107782506, LOC107784804, LOC107785452, LOC107785566, LOC107786602, LOC107791589, LOC107793270, LOC107793927, LOC107798947, LOC107802307, LOC107802772, LOC107805230, LOC107811002, LOC107811967, LOC107815133, LOC107815534, LOC107815835, LOC107816423, LOC107817521, LOC107817970, LOC107820951, LOC107824428, LOC107827474, LOC107827686, LOC107828831, LOC107830321, LOC107831659, LOC107832727 -> Mixed, incl. Peptidase S9, prolyl oligopeptidase, catalytic domain, and Metalloenzyme, LuxS/M16 peptidase-like
LOC107759133, LOC107760206, LOC107760207, LOC107764137, LOC107764696, LOC107764697, LOC107765001, LOC107766093, LOC107767031, LOC107769206, LOC107769755, LOC107776904, LOC107780472, LOC107782506, LOC107785452, LOC107785566, LOC107791589, LOC107793270, LOC107793927, LOC107802307, LOC107805230, LOC107811002, LOC107811967, LOC107815133, LOC107815534, LOC107815835, LOC107816423, LOC107817521, LOC107817970, LOC107820951, LOC107824428, LOC107827474, LOC107827686, LOC107828831, LOC107830321, LOC107831659 -> Peptidase S9, prolyl oligopeptidase, catalytic domain, and Metalloenzyme, LuxS/M16 peptidase-like
LOC107760206, LOC107760207, LOC107764696, LOC107764697, LOC107765001, LOC107767031, LOC107769206, LOC107769755, LOC107776904, LOC107780472, LOC107805230, LOC107811967, LOC107815133, LOC107815534, LOC107815835, LOC107816423, LOC107817521, LOC107817970, LOC107820951, LOC107824428, LOC107827474, LOC107827686 -> Peptidase M3A/M3B, and Metalloenzyme, LuxS/M16 peptidase-like
LOC107764696, LOC107764697, LOC107769206, LOC107769755, LOC107780472, LOC107805230, LOC107811967, LOC107815133, LOC107815534, LOC107815835, LOC107816423, LOC107817521, LOC107817970, LOC107820951, LOC107824428, LOC107827474 -> Peptidase M3A/M3B, and Metalloenzyme, LuxS/M16 peptidase-like
LOC107780472, LOC107805230, LOC107811967, LOC107815534, LOC107815835, LOC107816423, LOC107817521, LOC107817970, LOC107820951, LOC107824428, LOC107827474 -> Peptidase M3A/M3B catalytic domain, and Peptidase M16C associated
LOC107780472, LOC107805230, LOC107815534, LOC107815835, LOC107816423 -> Peptidase M3A/M3B catalytic domain, and Peptidase M16C associated
LOC107811967, LOC107817521, LOC107820951, LOC107824428, LOC107827474 -> Peptidase family M3, and Peptidase M16C associated
LOC107759133, LOC107764137, LOC107782506, LOC107785566, LOC107791589, LOC107793270, LOC107802307, LOC107811002, LOC107828831, LOC107831659 -> Peptidase S9A, N-terminal domain, and Acylamino-acid-releasing enzyme, N-terminal domain
LOC107764137, LOC107785566, LOC107791589, LOC107793270, LOC107828831 -> Prolyl oligopeptidase, N-terminal beta-propeller domain, and Peptidase M8, leishmanolysin
LOC107761481, LOC107774569, LOC107792783, LOC107805127, LOC107824911 -> Lsm2-8 complex
LOC107762537, LOC107763152, LOC107765714, LOC107769094, LOC107772618, LOC107778230, LOC107783150, LOC107790125, LOC107798126, LOC107799912, LOC107802786, LOC107803199, LOC107804765, LOC107806320, LOC107807260, LOC107814539, LOC107826023 -> Mixed, incl. Aminopeptidase P, and FAD dependent oxidoreductase
LOC107765714, LOC107769094, LOC107772618, LOC107783150, LOC107790125, LOC107798126, LOC107799912, LOC107802786, LOC107804765, LOC107807260, LOC107826023 -> Aminopeptidase P, and FAD dependent oxidoreductase
LOC107765714, LOC107772618, LOC107783150, LOC107799912, LOC107807260 -> Aminopeptidase P, and EPSP synthase (3-phosphoshikimate 1-carboxyvinyltransferase)
LOC107759334, LOC107759847, LOC107761249, LOC107765921, LOC107768057, LOC107768510, LOC107771220, LOC107772709, LOC107778473, LOC107779371, LOC107781290, LOC107784316, LOC107786742, LOC107787438, LOC107790926, LOC107792416, LOC107793294, LOC107803680, LOC107806163, LOC107806959, LOC107807595, LOC107814834, LOC107815908, LOC107818146, LOC107818630, LOC107820459, LOC107822114, LOC107822016, LOC107823757, LOC107826425, LOC107827718, LOC107827674, LOC107828581, LOC107828826, LOC107831166 -> Mixed, incl. Serine carboxypeptidase, serine active site, and Nervous system development
LOC107759334, LOC107759847, LOC107768057, LOC107768510, LOC107772709, LOC107778473, LOC107781290, LOC107784316, LOC107787438, LOC107790926, LOC107792416, LOC107793294, LOC107803680, LOC107806163, LOC107806959, LOC107807595, LOC107814834, LOC107815908, LOC107818146, LOC107818630, LOC107820459, LOC107822114, LOC107822016, LOC107823757, LOC107826425, LOC107828826, LOC107831166 -> Mixed, incl. Serine carboxypeptidase, serine active site, and Nervous system development
LOC107759847, LOC107768510, LOC107772709, LOC107778473, LOC107781290, LOC107784316, LOC107787438, LOC107790926, LOC107792416, LOC107806163, LOC107815908, LOC107818146, LOC107818630, LOC107822114, LOC107823757, LOC107826425, LOC107828826, LOC107831166 -> Mixed, incl. Serine carboxypeptidases, histidine active site, and Oligopeptidase A, N-terminal domain
LOC107778473, LOC107781290, LOC107790926, LOC107806163, LOC107815908, LOC107823757, LOC107828826, LOC107831166 -> Mixed, incl. Serine carboxypeptidases, histidine active site, and Epoxide hydrolase-like
LOC107759847, LOC107768510, LOC107772709, LOC107784316, LOC107787438, LOC107818146 -> Nervous system development, and Serine carboxypeptidases, histidine active site
LOC107759334, LOC107768057, LOC107793294, LOC107803680, LOC107807595, LOC107814834, LOC107820459, LOC107822016 -> Serine carboxypeptidase, serine active site, and PPPDE peptidase domain superfamily
LOC107761249, LOC107765921, LOC107771220, LOC107779371, LOC107786742, LOC107827718, LOC107827674, LOC107828581 -> Mixed, incl. Eukaryotic aspartyl protease, and Serine carboxypeptidases, histidine active site
LOC107760710, LOC107761527, LOC107762692, LOC107765978, LOC107767668, LOC107776522, LOC107776767, LOC107777203, LOC107780850, LOC107784321, LOC107789879, LOC107790304, LOC107792930, LOC107796967, LOC107798924, LOC107801836, LOC107802357, LOC107802413, LOC107804905, LOC107806558, LOC107806716, LOC107807256, LOC107807506, LOC107808649, LOC107809121, LOC107810466, LOC107816821, LOC107818604, LOC107821476, LOC107823084, LOC107823683, LOC107826624, LOC107826899, LOC107827761, LOC107832141 -> Mixed, incl. Notch signaling pathway, and G protein activity
LOC107761527, LOC107762692, LOC107765978, LOC107767668, LOC107776767, LOC107780850, LOC107790304, LOC107792930, LOC107796967, LOC107798924, LOC107802357, LOC107804905, LOC107806716, LOC107807256, LOC107807506, LOC107808649, LOC107809121, LOC107810466, LOC107818604, LOC107821476, LOC107823084, LOC107823683, LOC107826624, LOC107826899, LOC107827761, LOC107832141 -> Notch signaling pathway, and G protein activity
LOC107761527, LOC107765978, LOC107767668, LOC107780850, LOC107790304, LOC107792930, LOC107798924, LOC107802357, LOC107804905, LOC107806716, LOC107807256, LOC107807506, LOC107808649, LOC107809121, LOC107810466, LOC107818604, LOC107823084, LOC107823683, LOC107826899, LOC107827761, LOC107832141 -> Notch signaling pathway, and G protein activity
LOC107765978, LOC107767668, LOC107780850, LOC107790304, LOC107792930, LOC107802357, LOC107807256, LOC107808649, LOC107810466, LOC107818604, LOC107823683, LOC107826899, LOC107832141 -> Notch signaling pathway, and Lumenal side of membrane
LOC107790304, LOC107792930, LOC107808649, LOC107810466, LOC107818604, LOC107823683, LOC107826899, LOC107832141 -> Notch signaling pathway
LOC107768479, LOC107770048, LOC107792183, LOC107800703, LOC107801611, LOC107811721, LOC107812036, LOC107829166 -> Mixed, incl. U4 snRNA binding, and Prp31 C-terminal
LOC107760710, LOC107776522, LOC107777203, LOC107784321, LOC107789879, LOC107802413, LOC107806558 -> Rer1 family, and Phosphorelay response regulator activity
